Organism: Arabidopsis thaliana
Source: MapMan bin assignment (MapMan store resource 532)

Genes assigned to this bin (1):
- EBS3 (Alg9-like mannosyltransferase family)

MapMan bin: Protein modification > glycosylation > N-linked glycosylation > dolichol-phosphate-linked oligosaccharide precursor assembly > alpha-1,2-mannosyltransferase (ALG9)
Identifier: 18.1.1.4.8
Parent bin: Protein modification > glycosylation > N-linked glycosylation > dolichol-phosphate-linked oligosaccharide precursor assembly
